One subsystem of AGORA2 Arthrobacter castelli DSM 16402, a genome-scale metabolic model of Arthrobacter castelli DSM 16402, version 2.01: 18 reactions and 9 genes.

1. S-adenosylmethione:2-demthylmenaquinone methyltransferase (menaquinone 8)
   2-Demethylmenaquinone 8 + S-Adenosyl-L-methionine <=> S-Adenosyl-L-homocysteine + proton + Menaquinone 8  (cytosol)
   Genes: g.207043.CDS.427

2. 2-heptaprenyl-1,4-naphthoquinone methyltransferase (EC 2.1.1.163), EC 2.1.1.-
   S-Adenosyl-L-methionine + Demethylphylloquinone <=> S-Adenosyl-L-homocysteine + proton + phylloquinone  (cytosol)
   Genes: g.207043.CDS.427 or g.207043.CDS.427

3. Hydroxybenzoate octaprenyltransferase, EC 2.5.1.39
   4-hydroxybenzoate + all-trans-Octaprenyl diphosphate => 3-Octaprenyl-4-hydroxybenzoate + Diphosphate  (cytosol)

4. Octaprenyl-hydroxybenzoate decarboxylase, EC 4.1.1.-
   3-Octaprenyl-4-hydroxybenzoate + proton => 2-Octaprenylphenol + Carbon dioxide  (cytosol)

5. 2-Octaprenylphenol hydroxylase (anaerobic)
   2-Octaprenylphenol + 2 ATP + 3 Water + Nicotinamide adenine dinucleotide => 2-Octaprenyl-6-hydroxyphenol + 2 ADP + 3 proton + Nicotinamide adenine dinucleotide - reduced + 2 hydrogenphosphate  (cytosol)

6. 2-octaprenyl-6-hydroxyphenol methylase, EC 2.1.1.222, 2.1.1.64
   2-Octaprenyl-6-hydroxyphenol + S-Adenosyl-L-methionine => 2-Octaprenyl-6-methoxyphenol + S-Adenosyl-L-homocysteine + proton  (cytosol)

7. 2-octaprenyl-6-methoxyphenol hydroxylase (anaerobic), EC 1.14.13.-
   2-Octaprenyl-6-methoxyphenol + 2 ATP + 3 Water + Nicotinamide adenine dinucleotide => 2-Octaprenyl-6-methoxy-1,4-benzoquinol + 2 ADP + 3 proton + Nicotinamide adenine dinucleotide - reduced + 2 hydrogenphosphate  (cytosol)

8. 2-Octaprenyl-6-methoxy-benzoquinol methylase, EC 2.1.1.201
   2-Octaprenyl-6-methoxy-1,4-benzoquinol + S-Adenosyl-L-methionine => 2-Octaprenyl-3-methyl-6-methoxy- 1,4-benzoquinol + S-Adenosyl-L-homocysteine + proton  (cytosol)

9. 2-Octaprenyl-3-methyl-6-methoxy-1,4-benzoquinol hydroxylase (anaerobic), EC 1.14.13.-
   2-Octaprenyl-3-methyl-6-methoxy- 1,4-benzoquinol + 2 ATP + 3 Water + Nicotinamide adenine dinucleotide => 2-Octaprenyl-3-methyl-5-hydroxy-6-methoxy-1,4-benzoquinol + 2 ADP + 3 proton + Nicotinamide adenine dinucleotide - reduced + 2 hydrogenphosphate  (cytosol)

10. 3-Dimethylubiquinonol 3-methyltransferase, EC 2.1.1.64
   2-Octaprenyl-3-methyl-5-hydroxy-6-methoxy-1,4-benzoquinol + S-Adenosyl-L-methionine => S-Adenosyl-L-homocysteine + proton + Ubiquinol-8  (cytosol)

11. isochorismate synthase, EC 5.4.99.6
   chorismate <=> Isochorismate  (cytosol)
   Genes: g.207043.CDS.507

12. 2-succinyl-5-enolpyruvyl-6-hydroxy-3-cyclohexene-1-carboxylic-acid synthase, EC 2.2.1.9
   2-Oxoglutarate + proton + Isochorismate => 2-Succinyl-5-enolpyruvyl-6-hydroxy-3-cyclohexene-1-carboxylate + Carbon dioxide  (cytosol)
   Genes: g.207043.CDS.866

13. 2-succinyl-6-hydroxy-2,4-cyclohexadiene-1-carboxylate synthase, EC 4.2.99.20
   2-Succinyl-5-enolpyruvyl-6-hydroxy-3-cyclohexene-1-carboxylate => 2-Succinyl-6-hydroxy-2,4-cyclohexadiene-1-carboxylate + Pyruvate  (cytosol)

14. O-succinylbenzoate-CoA synthase, EC 4.2.1.-
   2-Succinyl-6-hydroxy-2,4-cyclohexadiene-1-carboxylate => Water + o-Succinylbenzoate  (cytosol)
   Genes: g.207043.CDS.474

15. o-succinylbenzoate-CoA ligase, EC 6.2.1.26
   ATP + Coenzyme A + o-Succinylbenzoate => AMP + Diphosphate + O-Succinylbenzoyl-CoA  (cytosol)
   Genes: g.207043.CDS.2838

16. naphthoate synthase, EC 4.1.3.36
   O-Succinylbenzoyl-CoA => Coenzyme A + 1,4-Dihydroxy-2-naphthoate  (cytosol)
   Genes: g.207043.CDS.2082 or (g.207043.CDS.3134 or g.207043.CDS.4199)

17. 1,4-dihydroxy-2-naphthoate octaprenyltransferase (EC 2.5.1.74)
   1,4-Dihydroxy-2-naphthoate + Phytyl diphosphate <=> Carbon dioxide + Demethylphylloquinone + proton + Diphosphate  (cytosol)
   Genes: g.207043.CDS.1950

18. 1,4-dihydroxy-2-naphthoate octaprenyltransferase, EC 2.5.1.74
   1,4-Dihydroxy-2-naphthoate + proton + all-trans-Octaprenyl diphosphate => 2-Demethylmenaquinol 8 + Carbon dioxide + Diphosphate  (cytosol)
   Genes: g.207043.CDS.1950

Subsystem: Ubiquinone and other terpenoid-quinone biosynthesis